PpGpp biosynthesis in Schleiferilactobacillus perolens DSM 12744

Class: Purine metabolism. Proteins placed by automatic annotation (unreviewed entries).

Sub-pathway: ppGpp from GTP
Step 1 of 2: GTP diphosphokinase (EC 2.7.6.5). Genes: FD09_GL002636 (A0A0R1N437)
  GTP + ATP = guanosine 3'-diphosphate 5'-triphosphate + AMP [RHEA:22088]

Not placed at a step:
Other members. Genes: FD09_GL002244 (A0A0R1N6E9)
